7,8-dihydroneopterin triphosphate biosynthesis in Pseudomonas mangrovi

Class: Cofactor biosynthesis. Proteins placed by automatic annotation (unreviewed entries).

Sub-pathway: 7,8-dihydroneopterin triphosphate from GTP
Step 1 of 1: GTP cyclohydrolase I (EC 3.5.4.16). Genes: folE (DBO85_13630, A0A2T5P6Q3), folE2 (DBO85_10280, A0A2T5P9P8), folE (DBO85_06075, A0A2T5PBL1)
  GTP + H2O = 7,8-dihydroneopterin 3'-triphosphate + formate + H(+) [RHEA:17473]
